One subsystem of EMBL GEMs Streptomyces purpureus KA281, a genome-scale metabolic model of Streptomyces purpureus KA281: 12 reactions and 21 genes.
The model file names no subsystems; reactions are grouped by the subsystem or pathway that their identifiers have in BiGG, VMH, KEGG or MetaCyc, so a group may be only a fragment of its pathway.

1. Oxoglutarate dehydrogenase (dihydrolipoamide S-succinyltransferase), EC 2.3.1.61
   CoA + S Succinyldihydrolipoamide => Succinyl-CoA + Dihydrolipoamide  (cytosol)
   Genes: WP_019885676.1

2. Succinyl-CoA synthetase (ADP-forming), EC 6.2.1.5
   ATP + CoA + Succinate <=> ADP + Phosphate + Succinyl-CoA  (cytosol)
   Genes: WP_019888877.1 and WP_019888878.1

3. Fumarate reductase
   Fumarate + Menaquinol 8 => Menaquinone 8 + Succinate  (cytosol)
   Genes: (WP_019888927.1 and WP_019888928.1 and WP_019889170.1 and WP_078513386.1) or (WP_019888927.1 and WP_019888928.1 and WP_019889171.1 and WP_078513386.1) or (WP_019888927.1 and WP_019888928.1 and WP_028797869.1 and WP_078513386.1)

4. Fumarate reductase, EC 1.3.99.1
   2-Demethylmenaquinol 8 + Fumarate => 2-Demethylmenaquinone 8 + Succinate  (cytosol)
   Genes: (WP_019888927.1 and WP_019888928.1 and WP_019889170.1 and WP_078513386.1) or (WP_019888927.1 and WP_019888928.1 and WP_019889171.1 and WP_078513386.1) or (WP_019888927.1 and WP_019888928.1 and WP_028797869.1 and WP_078513386.1)

5. Fumarase, EC 4.2.1.2
   Fumarate + H2O <=> L-Malate  (cytosol)
   Genes: WP_019889123.1 or WP_028797919.1

6. Malate dehydrogenase, EC 1.1.1.37
   L-Malate + NAD+ <=> H+ + NADH + Oxaloacetate  (cytosol)
   Genes: WP_019888891.1 or WP_019891662.1

7. Citrate synthase, EC 2.3.3.3
   Acetyl-CoA + H2O + Oxaloacetate => Citrate + CoA + H+  (cytosol)
   Genes: WP_019886527.1 or WP_019887259.1

8. Aconitase, EC 4.2.1.3
   Citrate <=> Isocitrate  (cytosol)
   Genes: WP_019890152.1

9. Isocitrate dehydrogenase (NADP), EC 1.1.1.42
   Isocitrate + NADP+ <=> 2-Oxoglutarate + CO2 + NADPH  (cytosol)
   Genes: WP_019884924.1 or WP_019888889.1

10. 2 oxoglutarate decarboxylase, EC 4.1.1.71
   2-Oxoglutarate + H+ => CO2 + Succinic semialdehyde  (cytosol)
   Genes: WP_019889393.1

11. Citrate lyase, EC 4.1.3.6
   Citrate => Acetate + Oxaloacetate  (cytosol)
   Genes: WP_019885468.1

12. Succinate dehydrogenase, EC 1.3.5.1
   FADH2 + Fumarate => FAD + Succinate  (cytosol)
   Genes: WP_028797241.1 or (WP_019888927.1 and WP_019888928.1 and WP_019889170.1 and WP_078513386.1) or (WP_019888927.1 and WP_019888928.1 and WP_019889171.1 and WP_078513386.1) or (WP_019888927.1 and WP_019888928.1 and WP_028797869.1 and WP_078513386.1)

Genes: WP_019890152.1, WP_019885676.1, WP_019885468.1, WP_019886527.1, WP_019887259.1, WP_019888927.1, WP_019888928.1, WP_019889170.1, WP_078513386.1, WP_019889171.1, WP_028797869.1, WP_019889123.1, WP_028797919.1, WP_019884924.1, WP_019888889.1, WP_019888891.1, WP_019891662.1, WP_019889393.1, WP_028797241.1, WP_019888877.1, WP_019888878.1

Subsystem: Citric Acid Cycle